L-phenylalanine degradation in Scheffersomyces stipitis CBS 6054

Class: Amino-acid degradation. Proteins placed by automatic annotation (unreviewed entries).

Sub-pathway: acetoacetate and fumarate from L-phenylalanine
Step 3 of 6: 4-hydroxyphenylpyruvate dioxygenase (EC 1.13.11.27). Genes: HPD1 (PICST_46345, A3LW07)
  3-(4-hydroxyphenyl)pyruvate + O2 = homogentisate + CO2 [RHEA:16189]
